Exchange and demand reactions in Parasynechococcus marenigrum WH 8102
Subsystem of KBase model GCF_000195975.1, a genome-scale metabolic model of Parasynechococcus marenigrum WH 8102. It holds 52 reactions.

Boundary reactions, extracellular space, leaves the system: CO2; Gly-Gln; Gly-Tyr; Gly-Phe; Amylotriose; ala-L-asp-L; BET; Gly-Cys; ala-L-glu-L; Gly-Leu; L-Aspartate; Hg2+; gly-glu-L; met-L-ala-L; L-Lactate; Maltose; Ala-His; Gly-Met; Cys-Gly; Maltohexaose; ala-L-Thr-L; Ala-Gln; Cd2+; gly-pro-L; L-alanylglycine; Ala-Leu; BIOT; gly-asn-L; L-Glutamate; gly-asp-L; Pb; L-Proline.
Boundary reactions, extracellular space, both ways: Co2+; Zn2+; Mg; Cl-; Mn2+; fe3; D-Glucose; NH3; Na+; Phosphate; Ca2+; K+; O2; H+; H2O; Cu2+; Sulfate.
Boundary reactions, cytosol, leaves the system: glycogen(n-1); S-Adenosyl-4-methylthio-2-oxobutanoate; Biomass.